L-homocysteine biosynthesis in Drosophila yakuba

Class: Amino-acid biosynthesis. Proteins placed by automatic annotation (unreviewed entries).

Sub-pathway: L-homocysteine from S-adenosyl-L-homocysteine
Step 1 of 1: adenosylhomocysteinase (EC 3.13.2.1). Genes: Dyak\GE21691 (Dyak_GE21691, B4PDB7), Dyak\GE26121 (Dyak_GE26121, B4PMV7), Dyak\GE17184 (Dyak_GE17184, B4PWM7)
  S-adenosyl-L-homocysteine + H2O = L-homocysteine + adenosine [RHEA:21708]
